A KEGG organism pathway
Organism: Rossellomorea sp. y25 (Prokaryotes > Bacteria > Bacilli > Rossellomorea)
Genes are placed on KEGG's reference pathway by orthology. The organism may not use every step.

[Reaction sequence 1]
Step 1: L-Arginine => Agmatine. L-Arginine <=> Agmatine + CO2 (R00566, EC 4.1.1.19). Catalysed by arginine decarboxylase: V2W31_09125.
Step 2: Agmatine => Putrescine. Agmatine + H2O <=> Putrescine + Urea (R01157, EC 3.5.3.11). Catalysed by agmatinase: speB (V2W31_22285).
Step 3: New starting compound: S-Adenosyl-L-methionine => S-Adenosylmethioninamine. S-Adenosyl-L-methionine + H+ <=> S-Adenosylmethioninamine + CO2 (R00178, EC 4.1.1.50). Catalysed by S-adenosylmethionine decarboxylase: speD (V2W31_12435), speD (V2W31_16865).
Step 4: S-Adenosylmethioninamine + Putrescine => Spermidine. S-Adenosylmethioninamine + Putrescine <=> 5'-Methylthioadenosine + Spermidine (R01920, EC 2.5.1.16). Catalysed by spermidine synthase: speE (V2W31_22290).

[Reaction sequence 2]
Step 1: L-Ornithine <=> L-Glutamate 5-semialdehyde. L-Ornithine + 2-Oxoglutarate <=> L-Glutamate 5-semialdehyde + L-Glutamate (R00667, EC 2.6.1.13). Catalysed by ornithine--oxo-acid transaminase: V2W31_18875.
Step 2: L-Glutamate 5-semialdehyde <=> (S)-1-Pyrroline-5-carboxylate. L-Glutamate 5-semialdehyde <=> (S)-1-Pyrroline-5-carboxylate + H2O (R03314). Non-enzymatic.
Step 3: (S)-1-Pyrroline-5-carboxylate <=> L-Proline. L-Proline + NAD+ <=> (S)-1-Pyrroline-5-carboxylate + NADH + H+ (R01248, EC 1.5.1.2). Catalysed by pyrroline-5-carboxylate reductase: proC (V2W31_06975), proC (V2W31_12655), proC (V2W31_14640). Alternatively: L-Proline + NADP+ <=> (S)-1-Pyrroline-5-carboxylate + NADPH + H+ (R01251, EC 1.5.1.2). Catalysed by pyrroline-5-carboxylate reductase: proC.
Step 4: L-Proline => (S)-1-Pyrroline-5-carboxylate. L-Proline + Quinone <=> (S)-1-Pyrroline-5-carboxylate + Hydroquinone (R01253, EC 1.5.5.2). Catalysed by proline dehydrogenase: V2W31_17700, V2W31_19365.

[Reaction sequence 3]
Step 1: L-Glutamate => L-Glutamyl 5-phosphate. ATP + L-Glutamate <=> ADP + L-Glutamyl 5-phosphate (R00239, EC 2.7.2.11). Catalysed by glutamate 5-kinase: proB (V2W31_12650).
Step 2: L-Glutamyl 5-phosphate => L-Glutamate 5-semialdehyde. L-Glutamate 5-semialdehyde + Orthophosphate + NADP+ <=> L-Glutamyl 5-phosphate + NADPH + H+ (R03313, EC 1.2.1.41). Catalysed by glutamate-5-semialdehyde dehydrogenase: V2W31_12645.
Step 3: L-Glutamate 5-semialdehyde <=> (S)-1-Pyrroline-5-carboxylate. L-Glutamate 5-semialdehyde <=> (S)-1-Pyrroline-5-carboxylate + H2O (R03314). Non-enzymatic.
Step 4: (S)-1-Pyrroline-5-carboxylate <=> L-Proline. Reaction R01251 (proC), as in step 3 of reaction sequence 2.

[Further reactions]
* N4-Acetylaminobutanal => 4-Acetamidobutanoate. N4-Acetylaminobutanal + NAD+ + H2O <=> 4-Acetamidobutanoate + NADH + H+ (R05050, EC 1.2.1.3). Catalysed by aldehyde dehydrogenase (NAD+): V2W31_02310, V2W31_18865.
* L-Glutamate 5-semialdehyde => L-Glutamate. L-Glutamate 5-semialdehyde + NADP+ + H2O <=> L-Glutamate + NADPH + H+ (R13148, EC 1.2.1.88). Catalysed by 1-pyrroline-5-carboxylate dehydrogenase: pruA (V2W31_17695).
* L-Arginine => L-Ornithine. L-Arginine + H2O <=> L-Ornithine + Urea (R00551, EC 3.5.3.1). Catalysed by arginase: rocF (V2W31_01010).
* N(omega)-Hydroxyarginine => Nitric oxide. 2 N(omega)-Hydroxyarginine + Reduced flavodoxin + 2 Oxygen <=> 2 L-Citrulline + 2 Nitric oxide + Oxidized flavodoxin + 2 H2O (R11713, EC 1.14.14.47). Catalysed by nitric-oxide synthase, bacterial: V2W31_02860.
* 4-Guanidinobutanoate <=> 4-Aminobutanoate. 4-Guanidinobutanoate + H2O <=> 4-Aminobutanoate + Urea (R01990, EC 3.5.3.7). Catalysed by guanidinobutyrase: V2W31_21350.
* L-Arginine => N(omega)-Hydroxyarginine. 2 L-Arginine + 2 Reduced flavodoxin + 2 Oxygen <=> 2 N(omega)-Hydroxyarginine + 2 Oxidized flavodoxin + 2 H2O (R11712, EC 1.14.14.47). Catalysed by nitric-oxide synthase, bacterial: V2W31_02860.
* 4-Aminobutyraldehyde => 4-Aminobutanoate. 4-Aminobutyraldehyde + NADP+ + H2O <=> 4-Aminobutanoate + NADPH + H+ (R01986, EC 1.2.1.3). Catalysed by aldehyde dehydrogenase (NAD+): V2W31_02310, V2W31_18865.
* 4-Aminobutyraldehyde => 4-Aminobutanoate. 4-Aminobutyraldehyde + NAD+ + H2O <=> 4-Aminobutanoate + NADH + H+ (R02549, EC 1.2.1.3). Catalysed by aldehyde dehydrogenase (NAD+): V2W31_02310, V2W31_18865.
* Putrescine => N-Acetylputrescine. Acetyl-CoA + Putrescine <=> CoA + N-Acetylputrescine (R01154, EC 2.3.1.57). Catalysed by diamine N-acetyltransferase: V2W31_11420, V2W31_17085.
* L-Glutamate 5-semialdehyde => L-Glutamate. L-Glutamate 5-semialdehyde + NAD+ + H2O <=> L-Glutamate + NADH + H+ (R00245, EC 1.2.1.88). Catalysed by 1-pyrroline-5-carboxylate dehydrogenase: pruA.
* (S)-1-Pyrroline-5-carboxylate => L-Glutamate. (S)-1-Pyrroline-5-carboxylate + NAD+ + 2 H2O <=> L-Glutamate + NADH + H+ (R00707, EC 1.2.1.88). Catalysed by 1-pyrroline-5-carboxylate dehydrogenase: pruA.
* L-Proline => Hydroxyproline. L-Proline + 2-Oxoglutarate + Oxygen <=> Hydroxyproline + Succinate + CO2 (R01252, EC 1.14.11.2). Catalysed by prolyl 4-hydroxylase: V2W31_05585.
* L-1-Pyrroline-3-hydroxy-5-carboxylate => Hydroxyproline. Hydroxyproline + NAD+ <=> L-1-Pyrroline-3-hydroxy-5-carboxylate + NADH + H+ (R03291, EC 1.5.1.2). Catalysed by pyrroline-5-carboxylate reductase: proC.
* L-1-Pyrroline-3-hydroxy-5-carboxylate => Hydroxyproline. Hydroxyproline + NADP+ <=> L-1-Pyrroline-3-hydroxy-5-carboxylate + NADPH + H+ (R03293, EC 1.5.1.2). Catalysed by pyrroline-5-carboxylate reductase: proC.
* L-4-Hydroxyglutamate semialdehyde => L-erythro-4-Hydroxyglutamate. L-erythro-4-Hydroxyglutamate + NADH + H+ <=> L-4-Hydroxyglutamate semialdehyde + NAD+ + H2O (R05051, EC 1.2.1.88). Catalysed by 1-pyrroline-5-carboxylate dehydrogenase: pruA.
* L-erythro-4-Hydroxyglutamate => (4R)-4-Hydroxy-2-oxoglutarate. L-erythro-4-Hydroxyglutamate + 2-Oxoglutarate <=> (4R)-4-Hydroxy-2-oxoglutarate + L-Glutamate (R05052, EC 2.6.1.1). Catalysed by aspartate aminotransferase: V2W31_13960.
* L-erythro-4-Hydroxyglutamate => (4R)-4-Hydroxy-2-oxoglutarate. D-Aspartate + (4R)-4-Hydroxy-2-oxoglutarate <=> Oxaloacetate + L-erythro-4-Hydroxyglutamate (R05053, EC 2.6.1.21). Catalysed by D-alanine transaminase: dat (V2W31_18255).
* L-1-Pyrroline-3-hydroxy-5-carboxylate => L-erythro-4-Hydroxyglutamate. L-1-Pyrroline-3-hydroxy-5-carboxylate + NAD+ + 2 H2O <=> L-erythro-4-Hydroxyglutamate + NADH + H+ (R04444, EC 1.2.1.88). Catalysed by 1-pyrroline-5-carboxylate dehydrogenase: pruA.
* L-1-Pyrroline-3-hydroxy-5-carboxylate => L-erythro-4-Hydroxyglutamate. L-1-Pyrroline-3-hydroxy-5-carboxylate + NADP+ + 2 H2O <=> L-erythro-4-Hydroxyglutamate + NADPH + H+ (R04445, EC 1.2.1.88). Catalysed by 1-pyrroline-5-carboxylate dehydrogenase: pruA.
* Peptide => L-Proline. Peptide + H2O <=> L-Proline + Peptide (R00135, EC 3.4.11.5). Catalysed by proline iminopeptidase: V2W31_03330, V2W31_17025, V2W31_17130.

[Other genes on the map]
* V2W31_11195: flavin monoamine oxidase family protein [K03334; EC 1.4.3.2]

Name of this pathway: Arginine and proline metabolism - Rossellomorea sp. y25
KEGG pathway ross00330
Class: Metabolism > Amino acid metabolism

[Modules complete in this genome]
* Polyamine biosynthesis, arginine => agmatine => putrescine => spermidine (M00133)
* Proline biosynthesis, glutamate => proline (M00015)
* Proline degradation, proline => glutamate (M00970)
* Proline metabolism (M00972)
